# Bostr.7867s1319 targets

Organism: Boechera stricta
Source: PlantRegMap
Method: promoter scan with the factor's binding motif, no further support

Genes with the motif in their promoter (463):
Bostr.25542s0170, Bostr.3359s0154, Bostr.0597s0087, Bostr.0556s0189, Bostr.26527s0324, Bostr.2618s0036, Bostr.18473s0337, Bostr.30275s0099, Bostr.26833s0700, Bostr.20505s0045, Bostr.8819s0145, Bostr.12659s0360, Bostr.7200s0059, Bostr.23794s0252, Bostr.0568s0152, Bostr.20129s0178, Bostr.5763s0031, Bostr.18473s0336, Bostr.15374s0010, Bostr.18473s0011, Bostr.7128s0469, Bostr.19424s0662, Bostr.7128s0363, Bostr.1460s0214, Bostr.15697s0067,
Bostr.26833s0139, Bostr.18473s0276, Bostr.2392s0006, Bostr.19424s0828, Bostr.0556s0561, Bostr.19046s0084, Bostr.7200s0134, Bostr.23794s0299, Bostr.15697s0339, Bostr.23794s0644, Bostr.23794s0146, Bostr.20505s0105, Bostr.29827s0128, Bostr.7867s1275, Bostr.26959s0364, Bostr.20129s0277, Bostr.25993s0140, Bostr.28625s0164, Bostr.8819s0178, Bostr.19427s0004, Bostr.7867s0987, Bostr.6251s0051, Bostr.23794s0558, Bostr.26833s0807, Bostr.25463s0305,
Bostr.13671s0257, Bostr.3640s0148, Bostr.7903s0019, Bostr.6864s0276, Bostr.24340s0020, Bostr.25993s0286, Bostr.0568s0293, Bostr.25542s0026, Bostr.18351s0223, Bostr.18351s0434, Bostr.10273s0408, Bostr.0568s0212, Bostr.15697s0368, Bostr.0568s0068, Bostr.29827s0129, Bostr.30275s0379, Bostr.7867s0934, Bostr.29827s0265, Bostr.0124s0057, Bostr.10040s0042, Bostr.13129s0429, Bostr.2570s0235, Bostr.20903s0166, Bostr.10064s0010, Bostr.20129s0503,
Bostr.26675s0282, Bostr.7128s0315, Bostr.28625s0014, Bostr.23794s0405, Bostr.15697s0392, Bostr.13129s0219, Bostr.13129s0386, Bostr.24399s0034, Bostr.19424s0581, Bostr.11585s0001, Bostr.3148s0280, Bostr.13158s0229, Bostr.15697s0316, Bostr.22252s0018, Bostr.0568s0567, Bostr.2570s0005, Bostr.27895s0008, Bostr.7867s1620, Bostr.18351s0306, Bostr.18351s0109, Bostr.3751s0020, Bostr.20129s0487, Bostr.13175s0061, Bostr.0568s0281, Bostr.19046s0104,
Bostr.0556s0744, Bostr.23794s0768, Bostr.1774s0036, Bostr.0597s0089, Bostr.22252s0284, Bostr.7128s0365, Bostr.24513s0174, Bostr.9638s0053, Bostr.7128s0208, Bostr.12302s0069, Bostr.12938s0001, Bostr.7128s0414, Bostr.13158s0319, Bostr.23794s0632, Bostr.29827s0134, Bostr.22252s0225, Bostr.2902s0268, Bostr.8705s0009, Bostr.3279s0027, Bostr.7128s0228, Bostr.10273s0338, Bostr.23794s0003, Bostr.19427s0044, Bostr.7128s0537, Bostr.22157s0143,
Bostr.23794s0145, Bostr.26675s0211, Bostr.0597s0178, Bostr.8169s0048, Bostr.13671s0294, Bostr.19424s0825, Bostr.7867s1325, Bostr.26833s0195, Bostr.2902s0015, Bostr.7365s0054, Bostr.3148s0245, Bostr.13671s0455, Bostr.26675s0245, Bostr.29044s0093, Bostr.6864s0026, Bostr.29344s0013, Bostr.0556s0500, Bostr.0556s0013, Bostr.0568s0302, Bostr.19424s0371, Bostr.7128s0239, Bostr.22157s0119, Bostr.20129s0014, Bostr.12659s0418, Bostr.27991s0222,
Bostr.20129s0247, Bostr.15697s0140, Bostr.13129s0432, Bostr.3877s0029, Bostr.3640s0024, Bostr.22252s0105, Bostr.2570s0099, Bostr.7128s0011, Bostr.23794s0684, Bostr.0568s0015, Bostr.26959s0400, Bostr.26527s0368, Bostr.7128s0083, Bostr.28625s0153, Bostr.23794s0653, Bostr.25993s0594, Bostr.7128s0082, Bostr.3288s0127, Bostr.23794s0364, Bostr.14419s0012, Bostr.2199s0004, Bostr.0124s0058, Bostr.26959s0339, Bostr.3640s0110, Bostr.25542s0201,
Bostr.3640s0136, Bostr.0556s0365, Bostr.23794s0365, Bostr.5325s0051, Bostr.25993s0188, Bostr.12659s0159, Bostr.25219s0063, Bostr.20505s0099, Bostr.13671s0368, Bostr.25463s0360, Bostr.23794s0578, Bostr.13158s0242, Bostr.15774s0059, Bostr.0124s0050, Bostr.26527s0411, Bostr.18473s0342, Bostr.13083s0057, Bostr.27895s0038, Bostr.4825s0017, Bostr.7867s1315, Bostr.19424s0528, Bostr.23794s0319, Bostr.7867s0426, Bostr.29223s0152, Bostr.23794s0683,
Bostr.26833s0244, Bostr.26833s0243, Bostr.7128s0704, Bostr.28794s0006, Bostr.28625s0197, Bostr.10273s0268, Bostr.6128s0005, Bostr.25463s0257, Bostr.25463s0271, Bostr.15774s0303, Bostr.0556s0417, Bostr.25993s0358, Bostr.3053s0005, Bostr.20129s0088, Bostr.0568s0422, Bostr.10199s0006, Bostr.3288s0128, Bostr.10064s0040, Bostr.7182s0001, Bostr.10273s0089, Bostr.20505s0117, Bostr.26613s0007, Bostr.18351s0096, Bostr.23794s0477, Bostr.28625s0297,
Bostr.13129s0027, Bostr.10199s0005, Bostr.7128s0078, Bostr.29827s0228, Bostr.23794s0238, Bostr.26675s0288, Bostr.24513s0061, Bostr.19424s0640, Bostr.20129s0292, Bostr.13129s0368, Bostr.28794s0029, Bostr.25453s0001, Bostr.17364s0001, Bostr.20903s0048, Bostr.19424s0279, Bostr.13671s0477, Bostr.18351s0033, Bostr.7200s0095, Bostr.26675s0155, Bostr.18351s0391, Bostr.0697s0063, Bostr.23794s0854, Bostr.10273s0312, Bostr.3359s0120, Bostr.22157s0113,
Bostr.5325s0025, Bostr.25219s0299, Bostr.11568s0001, Bostr.15774s0030, Bostr.13671s0043, Bostr.13208s0013, Bostr.20903s0007, Bostr.25219s0368, Bostr.26527s0121, Bostr.15697s0374, Bostr.18473s0218, Bostr.30057s0029, Bostr.2570s0226, Bostr.30057s0091, Bostr.30275s0254, Bostr.26959s0341, Bostr.12302s0032, Bostr.26833s0074, Bostr.6864s0080, Bostr.22252s0194, Bostr.25993s0040, Bostr.19424s0107, Bostr.23794s0011, Bostr.7200s0033, Bostr.7128s0240,
Bostr.14881s0009, Bostr.7200s0173, Bostr.10064s0067, Bostr.26833s0644, Bostr.20129s0177, Bostr.29223s0012, Bostr.2902s0056, Bostr.2902s0227, Bostr.2902s0223, Bostr.8169s0027, Bostr.2199s0001, Bostr.18351s0302, Bostr.10199s0028, Bostr.26833s0018, Bostr.10040s0112, Bostr.29808s0003, Bostr.0556s0577, Bostr.6251s0110, Bostr.13158s0247, Bostr.13158s0320, Bostr.18351s0183, Bostr.25993s0605, Bostr.9638s0004, Bostr.5022s0099, Bostr.7128s0077,
Bostr.0568s0258, Bostr.20055s0007, Bostr.29246s0043, Bostr.26833s0128, Bostr.30275s0133, Bostr.15774s0236, Bostr.20129s0216, Bostr.20129s0225, Bostr.24513s0213, Bostr.25993s0357, Bostr.26959s0019, Bostr.7867s1066, Bostr.13208s0056, Bostr.9758s0001, Bostr.12659s0292, Bostr.9017s0012, Bostr.6773s0006, Bostr.3751s0028, Bostr.26833s0763, Bostr.25219s0480, Bostr.11568s0048, Bostr.10064s0057, Bostr.30275s0453, Bostr.20910s0012, Bostr.22157s0122,
Bostr.25993s0332, Bostr.30057s0073, Bostr.26833s0549, Bostr.19424s0409, Bostr.15697s0236, Bostr.20505s0116, Bostr.0568s0261, Bostr.19424s0129, Bostr.2570s0309, Bostr.7903s0094, Bostr.8819s0161, Bostr.13175s0096, Bostr.13175s0006, Bostr.0568s0305, Bostr.29223s0073, Bostr.26833s0051, Bostr.12659s0237, Bostr.1774s0031, Bostr.29044s0004, Bostr.11793s0021, Bostr.7867s0519, Bostr.15697s0271, Bostr.7867s0520, Bostr.24513s0063, Bostr.29268s0009,
Bostr.20558s0001, Bostr.10273s0038, Bostr.19424s0288, Bostr.23794s0701, Bostr.15697s0375, Bostr.7867s0782, Bostr.19427s0036, Bostr.26833s0892, Bostr.19424s0772, Bostr.29223s0153, Bostr.7305s0017, Bostr.28625s0075, Bostr.26675s0203, Bostr.22252s0063, Bostr.3640s0120, Bostr.13158s0308, Bostr.0597s0181, Bostr.2570s0167, Bostr.6864s0165, Bostr.12659s0120, Bostr.0568s0108, Bostr.19424s0477, Bostr.29268s0011, Bostr.13671s0015, Bostr.2902s0320,
Bostr.20129s0291, Bostr.26675s0089, Bostr.25993s0112, Bostr.7867s1324, Bostr.2902s0061, Bostr.15697s0188, Bostr.25219s0334, Bostr.8169s0003, Bostr.7339s0001, Bostr.0556s0091, Bostr.12302s0054, Bostr.0556s0658, Bostr.22157s0180, Bostr.22252s0374, Bostr.30275s0189, Bostr.25993s0452, Bostr.20129s0094, Bostr.13129s0340, Bostr.9345s0070, Bostr.7903s0077, Bostr.2128s0109, Bostr.7128s0540, Bostr.30275s0170, Bostr.26833s0851, Bostr.3279s0028,
Bostr.18351s0436, Bostr.14419s0078, Bostr.12659s0419, Bostr.12659s0012, Bostr.2983s0132, Bostr.26527s0280, Bostr.18351s0291, Bostr.13208s0057, Bostr.0568s0057, Bostr.12302s0132, Bostr.20129s0231, Bostr.23794s0265, Bostr.1040s0028, Bostr.26675s0240, Bostr.28625s0198, Bostr.2021s0069, Bostr.2983s0168, Bostr.6251s0013, Bostr.7867s0116, Bostr.22252s0211, Bostr.12659s0082, Bostr.22157s0096, Bostr.6864s0212, Bostr.3877s0002, Bostr.15697s0061,
Bostr.26833s0024, Bostr.2128s0076, Bostr.25993s0272, Bostr.0568s0403, Bostr.2570s0219, Bostr.0124s0049, Bostr.10199s0047, Bostr.12659s0088, Bostr.19424s0771, Bostr.20129s0336, Bostr.26833s0599, Bostr.19424s0661, Bostr.22252s0193, Bostr.10199s0015, Bostr.3148s0246, Bostr.13129s0040, Bostr.13129s0423, Bostr.24513s0028, Bostr.29223s0036, Bostr.7867s1528, Bostr.26675s0336, Bostr.28625s0106, Bostr.20129s0095, Bostr.26833s0760, Bostr.25542s0093,
Bostr.7200s0094, Bostr.19424s0758, Bostr.18351s0323, Bostr.2902s0309, Bostr.26959s0415, Bostr.13404s0055, Bostr.26959s0232, Bostr.7128s0165, Bostr.18351s0034, Bostr.26833s0280, Bostr.12659s0247, Bostr.3640s0166, Bostr.20903s0167
